Isomerases: intramolecular transferases (EC 5.4) in the metabolic network rhea_HALSA of Halobacterium salinarum (strain ATCC 700922 / JCM 11081 / NRC-1) (Halobacterium halobium)

- phosphoglycerate mutase (2,3-diphosphoglycerate-independent): (2R)-2-phosphoglycerate <=> (2R)-3-phosphoglycerate [generic compartment 1]. Genes: gpmI. EC 5.4.2.12
- methylaspartate mutase: (2S,3S)-3-methyl-L-aspartate <=> L-glutamate [generic compartment 1]. Genes: VNG_RS08930 or mamA. EC 5.4.99.1
- tRNA pseudouridine(38-40) synthase: uridine(38/39/40) in tRNA <=> pseudouridine(38/39/40) in tRNA [generic compartment 1]. Genes: truA. EC 5.4.99.12
- tRNA pseudouridine(55) synthase: uridine(55) in tRNA <=> pseudouridine(55) in tRNA [generic compartment 1]. Genes: VNG_RS06710. EC 5.4.99.25
- tRNA pseudouridine(13) synthase: uridine(13) in tRNA <=> pseudouridine(13) in tRNA [generic compartment 1]. Genes: truD. EC 5.4.99.27
- glutamate-1-semialdehyde 2,1-aminomutase: (S)-4-amino-5-oxopentanoate <=> 5-aminolevulinate [generic compartment 1]. Genes: hemL. EC 5.4.3.8
